A KEGG organism pathway
Organism: Lachnoclostridium phytofermentans (Prokaryotes > Bacteria > Clostridia > Lachnoclostridium)
Projected from a reference pathway through KEGG orthologs, so not all of it need apply to this organism.

[Interactions and regulation (reference wiring, genes placed by orthology)]
Cphy_2690 [cheA] activates Cphy_2701 [cheY]/Cphy_3528 [cheY], Cphy_2691 [cheB] and Cphy_2843 [cheV] by phosphorylation.
Cphy_2691 [cheB] activates and inhibits Cphy_0201 [mcp] group (Cphy_0201 [mcp], Cphy_0285 [mcp], Cphy_0382 [mcp], Cphy_0436 [mcp], Cphy_0604 [mcp], Cphy_1053 [mcp], Cphy_1172 [mcp], Cphy_1474 [mcp], Cphy_1520 [mcp], Cphy_1639 [mcp], Cphy_1976 [mcp], Cphy_3094 [mcp], Cphy_3206 [mcp], Cphy_3450 [mcp], Cphy_3454 [mcp], Cphy_3867 [mcp]) by demethylation.
Cphy_0201 [mcp] group activates the complex of Cphy_0258 [cheW]/Cphy_2689 [cheW] + Cphy_2690 [cheA].
Cphy_2701 [cheY]/Cphy_3528 [cheY] acts indirectly on the complex of Cphy_2702 [fliN] + Cphy_2703 [fliM] + Cphy_2716 [fliG].
Cphy_2701 [cheY]/Cphy_3528 [cheY] dissociates from Cphy_2688 [cheC].
Cphy_2688 [cheC] binds Cphy_2687 [cheD].
Cphy_2687 [cheD] activates Cphy_0201 [mcp] group.
The complex of Cphy_2702 [fliN] + Cphy_2703 [fliM] + Cphy_2716 [fliG] acts indirectly on the complex of Cphy_2706 [motA] + Cphy_2705 [motB].
Cphy_2448 [cheR] activates and inhibits Cphy_0201 [mcp] group by methylation.
Cphy_0151 [cheX] inhibits Cphy_2701 [cheY]/Cphy_3528 [cheY] by dephosphorylation.
Cphy_2702 [fliN] inhibits Cphy_2701 [cheY]/Cphy_3528 [cheY] by dephosphorylation.
D-Ribose activates Cphy_1132 [rbsB] group (Cphy_1132 [rbsB], Cphy_1581 [rbsB], Cphy_2009 [rbsB], Cphy_2012 [rbsB], Cphy_2251 [rbsB], Cphy_3277 [rbsB]).
D-Galactose activates Cphy_2243 [mglB].

[Genes]
Cphy_0201: methyl-accepting chemotaxis sensory transducer [K03406]
Cphy_0285: methyl-accepting chemotaxis sensory transducer [K03406]
Cphy_0382: methyl-accepting chemotaxis sensory transducer [K03406]
Cphy_0436: methyl-accepting chemotaxis sensory transducer [K03406]
Cphy_0604: methyl-accepting chemotaxis sensory transducer [K03406]
Cphy_1053: methyl-accepting chemotaxis sensory transducer [K03406]
Cphy_1172: methyl-accepting chemotaxis sensory transducer [K03406]
Cphy_1474: methyl-accepting chemotaxis sensory transducer [K03406]
Cphy_1520: methyl-accepting chemotaxis sensory transducer [K03406]
Cphy_1639: methyl-accepting chemotaxis sensory transducer [K03406]
Cphy_1976: methyl-accepting chemotaxis sensory transducer [K03406]
Cphy_3094: methyl-accepting chemotaxis sensory transducer [K03406]
Cphy_3206: methyl-accepting chemotaxis sensory transducer [K03406]
Cphy_3450: methyl-accepting chemotaxis sensory transducer [K03406]
Cphy_3454: methyl-accepting chemotaxis sensory transducer [K03406]
Cphy_3867: methyl-accepting chemotaxis sensory transducer [K03406]
Cphy_1132: putative solute-binding component of ABC transporter [K10439]
Cphy_1581: ABC-type sugar transport system periplasmic component-like protein [K10439]
Cphy_2009: periplasmic binding protein/LacI transcriptional regulator [K10439]
Cphy_2012: periplasmic binding protein/LacI transcriptional regulator [K10439]
Cphy_2251: periplasmic binding protein/LacI transcriptional regulator [K10439]
Cphy_3277: periplasmic binding protein/LacI transcriptional regulator [K10439]
Cphy_2243: periplasmic binding protein/LacI transcriptional regulator [K10540]
Cphy_2690: CheA signal transduction histidine kinase [K03407; EC 2.7.13.3]
Cphy_0258: CheW protein [K03408]
Cphy_2689: CheW protein [K03408]
Cphy_2701: response regulator receiver protein [K03413]
Cphy_3528: response regulator receiver protein [K03413]
Cphy_2688: CheC, inhibitor of MCP methylation [K03410]
Cphy_0151: CheC domain protein [K03409]
Cphy_2691: response regulator receiver modulated CheB methylesterase [K03412; EC 3.1.1.61, 3.5.1.44]
Cphy_2843: response regulator receiver modulated CheW protein [K03415]
Cphy_2687: CheD [K03411; EC 3.5.1.44]
Cphy_2448: MCP methyltransferase, CheR-type [K00575; EC 2.1.1.80]
Cphy_2716: flagellar motor switch protein FliG [K02410]
Cphy_2703: flagellar motor switch protein FliM [K02416]
Cphy_2702: CheC, inhibitor of MCP methylation / FliN fusion protein [K02417]
Cphy_2706: MotA/TolQ/ExbB proton channel [K02556]
Cphy_2705: OmpA/MotB domain protein [K02557]

The pathway described above: Bacterial chemotaxis - Lachnoclostridium phytofermentans
KEGG pathway cpy02030
Class: Cellular Processes > Cell motility
